AMP biosynthesis via salvage pathway in Acidisphaera rubrifaciens HS-AP3

Class: Purine metabolism. Proteins placed by automatic annotation (unreviewed entries).

Sub-pathway: AMP from ADP
Step 1 of 1: adenylate kinase (EC 2.7.4.3). Genes: adk (Asru_0199_09, A0A0D6P5K6)
  AMP + ATP = 2 ADP [RHEA:12973]
